# Pyruvate metabolism - Sturnus vulgaris (common starling)
KEGG pathway svg00620
Organism: Sturnus vulgaris (common starling) (Eukaryotes > Animals > Birds > Passeriformes)
Derived from the reference map by orthology, which does not show that the pathway is active here.
Class: Metabolism > Carbohydrate metabolism

Pyruvate oxidation, pyruvate => acetyl-CoA (module M00307, complete in this genome)
1) Pyruvate + Thiamin diphosphate => 2-(alpha-Hydroxyethyl)thiamine diphosphate. Pyruvate + Thiamin diphosphate <=> 2-(alpha-Hydroxyethyl)thiamine diphosphate + CO2 (R00014, EC 1.2.4.1). Catalysed by pyruvate dehydrogenase E1 component subunit alpha: PDHA1 (106852910); pyruvate dehydrogenase E1 component subunit beta: PDHB (106850306).
2) 2-(alpha-Hydroxyethyl)thiamine diphosphate + Enzyme N6-(lipoyl)lysine <=> [Dihydrolipoyllysine-residue acetyltransferase] S-acetyldihydrolipoyllysine + Thiamin diphosphate (R03270, EC 1.2.4.1). Catalysed by pyruvate dehydrogenase E1 component subunit alpha: PDHA1; pyruvate dehydrogenase E1 component subunit beta: PDHB.
3) [Dihydrolipoyllysine-residue acetyltransferase] S-acetyldihydrolipoyllysine <=> Acetyl-CoA + Enzyme N6-(dihydrolipoyl)lysine. Acetyl-CoA + Enzyme N6-(dihydrolipoyl)lysine <=> CoA + [Dihydrolipoyllysine-residue acetyltransferase] S-acetyldihydrolipoyllysine (R02569, EC 2.3.1.12). Catalysed by pyruvate dehydrogenase E2 component (dihydrolipoyllysine-residue acetyltransferase): DLAT (106858169).
- Alternative to steps 1-3: Pyruvate => Acetyl-CoA. Pyruvate + CoA + NAD+ <=> Acetyl-CoA + CO2 + NADH + H+ (R00209, EC 1.2.1.104). Catalysed by pyruvate dehydrogenase E1 component subunit alpha: PDHA1; pyruvate dehydrogenase E1 component subunit beta: PDHB; dihydrolipoyl dehydrogenase: DLD (106848822); pyruvate dehydrogenase E2 component (dihydrolipoyllysine-residue acetyltransferase): DLAT.
4) Enzyme N6-(dihydrolipoyl)lysine <=> Enzyme N6-(lipoyl)lysine. Enzyme N6-(dihydrolipoyl)lysine + NAD+ <=> Enzyme N6-(lipoyl)lysine + NADH + H+ (R07618, EC 1.8.1.4). Catalysed by dihydrolipoyl dehydrogenase: DLD.

Further reactions
- (S)-Malate <=> Pyruvate + CO2. (S)-Malate + NADP+ <=> Pyruvate + CO2 + NADPH + H+ (R00216, EC 1.1.1.40). Catalysed by malate dehydrogenase (oxaloacetate-decarboxylating)(NADP+): ME3 (106852849), ME1 (106854099).
- Oxaloacetate <=> (S)-Malate. (S)-Malate + NAD+ <=> Oxaloacetate + NADH + H+ (R00342, EC 1.1.1.37). Catalysed by malate dehydrogenase: MDH1 (106861666); malate dehydrogenase: MDH2 (106853346).
- Phosphoenolpyruvate => Pyruvate. ATP + Pyruvate <=> ADP + Phosphoenolpyruvate (R00200, EC 2.7.1.40). Catalysed by pyruvate kinase: PKM (106861067).
- Acetyl phosphate => Acetate. Acetyl phosphate + H2O <=> Acetate + Orthophosphate (R00317, EC 3.6.1.7). Catalysed by acylphosphatase: ACYP1 (106861445), ACYP2 (106865214).
- Acetyl-CoA => Acetate. Acetyl-CoA + H2O <=> CoA + Acetate (R00227, EC 3.1.2.1). Catalysed by acetyl-CoA hydrolase: ACOT12 (106861538).
- Acetate <=> Acetyl adenylate. ATP + Acetate <=> Diphosphate + Acetyl adenylate (R00316, EC 6.2.1.1). Catalysed by acetyl-CoA synthetase: ACSS2 (106853059), 106861770, ACSS1 (106862736).
- Acetyl adenylate <=> Acetyl-CoA. Acetyl adenylate + CoA <=> AMP + Acetyl-CoA (R00236, EC 6.2.1.1). Catalysed by acetyl-CoA synthetase: ACSS2, 106861770, ACSS1.
- Acetyl-CoA => Acetoacetyl-CoA. 2 Acetyl-CoA <=> CoA + Acetoacetyl-CoA (R00238, EC 2.3.1.9). Catalysed by acetyl-CoA C-acetyltransferase: ACAT2 (106851881), ACAT1 (106854022).
- (S)-Malate <=> Pyruvate. (S)-Malate + NAD+ <=> Pyruvate + CO2 + NADH + H+ (R00214, EC 1.1.1.38). Catalysed by malate dehydrogenase (oxaloacetate-decarboxylating): ME2 (106865057).
- Pyruvate => Oxaloacetate. ATP + Pyruvate + HCO3- <=> ADP + Orthophosphate + Oxaloacetate (R00344, EC 6.4.1.1). Catalysed by pyruvate carboxylase: PC (106863557).
- Acetyl-CoA => Malonyl-CoA. ATP + Acetyl-CoA + HCO3- <=> ADP + Orthophosphate + Malonyl-CoA (R00742, EC 6.4.1.2). Catalysed by acetyl-CoA carboxylase / biotin carboxylase 2: ACACB (106852463); acetyl-CoA carboxylase / biotin carboxylase 1: ACACA (106856044).
- (R)-Lactate => Pyruvate. (R)-Lactate + 2 Ferricytochrome c <=> Pyruvate + 2 Ferrocytochrome c + 2 H+ (R00197, EC 1.1.2.4). Catalysed by D-lactate dehydrogenase (cytochrome): LDHD (106855781).
- Phosphoenolpyruvate => Pyruvate. Nucleoside triphosphate + Pyruvate <=> NDP + Phosphoenolpyruvate (R02320, EC 2.7.1.40). Catalysed by pyruvate kinase: PKM.
- Oxaloacetate <=> Phosphoenolpyruvate. GTP + Oxaloacetate <=> GDP + Phosphoenolpyruvate + CO2 (R00431, EC 4.1.1.32). Catalysed by phosphoenolpyruvate carboxykinase (GTP): PCK1 (106851695).
- Oxaloacetate <=> Phosphoenolpyruvate. ITP + Oxaloacetate <=> IDP + Phosphoenolpyruvate + CO2 (R00726, EC 4.1.1.32). Catalysed by phosphoenolpyruvate carboxykinase (GTP): PCK1.
- (S)-Malate <=> Fumarate. (S)-Malate <=> Fumarate + H2O (R01082, EC 4.2.1.2). Catalysed by fumarate hydratase, class II: FH (106855660).
- (S)-Lactate <=> Pyruvate. (S)-Lactate + NAD+ <=> Pyruvate + NADH + H+ (R00703, EC 1.1.1.27). Catalysed by L-lactate dehydrogenase: 106853201, LDHB (106856254).
- Ethanol <=> Acetaldehyde. Ethanol + NADP+ <=> Acetaldehyde + NADPH + H+ (R00746, EC 1.1.1.2). Catalysed by alcohol dehydrogenase (NADP+): AKR1A1 (106850611).
- Acetaldehyde <=> Acetate. Acetaldehyde + NAD+ + H2O <=> Acetate + NADH + H+ (R00710, EC 1.2.1.3). Catalysed by aldehyde dehydrogenase (NAD+): ALDH2 (106852355), ALDH3A2 (106853416); aldehyde dehydrogenase family 9 member A1: ALDH9A1 (106852270); aldehyde dehydrogenase family 7 member A1: ALDH7A1 (106852000).
- Ethanol <=> Acetaldehyde. Ethanol + NAD+ <=> Acetaldehyde + NADH + H+ (R00754, EC 1.1.1.1). Catalysed by S-(hydroxymethyl)glutathione dehydrogenase / alcohol dehydrogenase: 106852558; alcohol dehydrogenase 1/7: 106852560.
- (R)-S-Lactoylglutathione => (R)-Lactate. (R)-S-Lactoylglutathione + H2O <=> Glutathione + (R)-Lactate (R01736, EC 3.1.2.6). Catalysed by hydroxyacylglutathione hydrolase: HAGH (106859301).
- (R)-Lactaldehyde <=> Methylglyoxal. (R)-Lactaldehyde + NAD+ <=> Methylglyoxal + NADH + H+ (R02527, EC 1.1.1.79). Catalysed by glyoxylate/hydroxypyruvate reductase: GRHPR (106861539).
- (R)-S-Lactoylglutathione <=> Methylglyoxal. (R)-S-Lactoylglutathione <=> Glutathione + Methylglyoxal (R02530, EC 4.4.1.5). Catalysed by lactoylglutathione lyase: GLO1 (106863654).

Other genes on the map
- FAHD2B (106862420): fumarylacetoacetate hydrolase domain-containing protein 2B [K29029; EC 5.3.2.2]

Modules complete in this genome
- Pyruvate oxidation, pyruvate => acetyl-CoA (M00307)
